# Fructose and mannose metabolism - Campylobacter geochelonis
KEGG pathway cgeo00051
Organism: Campylobacter geochelonis (Prokaryotes > Bacteria > Campylobacterota > Campylobacter)
The steps and any description are KEGG's general ones. This genome's genes are matched to them by orthology.
Class: Metabolism > Carbohydrate metabolism

[Reactions]
* D-Mannose 6-phosphate <=> D-Mannose 1-phosphate (R01818, EC 5.4.2.8). Catalysed by phosphomannomutase / phosphoglucomutase: CGEO_0900.
* D-Fructose 1,6-bisphosphate => D-Fructose 6-phosphate. D-Fructose 1,6-bisphosphate + H2O <=> D-Fructose 6-phosphate + Orthophosphate (R00762, EC 3.1.3.11). Catalysed by fructose-1,6-bisphosphatase I: fbp (CGEO_1363).
* D-Fructose 1,6-bisphosphate <=> D-Glyceraldehyde 3-phosphate. D-Fructose 1,6-bisphosphate <=> Glycerone phosphate + D-Glyceraldehyde 3-phosphate (R01068, EC 4.1.2.13). Catalysed by fructose-bisphosphate aldolase, class II: fbaA (CGEO_0763).
* D-Glyceraldehyde 3-phosphate <=> Glycerone phosphate (R01015, EC 5.3.1.1). Catalysed by triosephosphate isomerase (TIM): tpiA (CGEO_1591).
* D-Fructose 1-phosphate <=> Glycerone phosphate + D-Glyceraldehyde (R02568, EC 4.1.2.13). Catalysed by fructose-bisphosphate aldolase, class II: fbaA.
* L-Fuculose 1-phosphate => (S)-Lactaldehyde + Glycerone phosphate. L-Fuculose 1-phosphate <=> Glycerone phosphate + (S)-Lactaldehyde (R02262, EC 4.1.2.17). Catalysed by L-fuculose-phosphate aldolase: CGEO_1223.
* D-Allose 6-phosphate <=> D-Allulose 6-phosphate (R09030, EC 5.3.1.6). Catalysed by ribose 5-phosphate isomerase B: rpiB (CGEO_1349).
* beta-L-Fucopyranose => L-Fucono-1,5-lactone. beta-L-Fucopyranose + NADP+ <=> L-Fucono-1,5-lactone + NADPH + H+ (R13105, EC 1.1.1.435). Catalysed by L-fucose dehydrogenase: CGEO_0774.
